DNA replication in Flagellimonas sediminis

Class: Genetic information processing. Proteins placed by automatic annotation (unreviewed entries).

Member: ribonucleoside-diphosphate reductase (EC 1.17.4.1). Genes: GTK07_03055 (A0A6I5KN73), GTK07_12295 (A0A6I5L5E9)
  a 2'-deoxyribonucleoside 5'-diphosphate + [thioredoxin]-disulfide + H2O = a ribonucleoside 5'-diphosphate + [thioredoxin]-dithiol [RHEA:23252]
Other members. Genes: GTK07_03050 (A0A6I5KPA3), GTK07_04390 (A0A6I5KPA6)
